One subsystem of KBase model GCF_000012225.1, a genome-scale metabolic model of Aster yellows witches'-broom phytoplasma AYWB: 3 reactions.
The model file names no subsystems; reactions are grouped by the subsystem or pathway that their identifiers have in BiGG, VMH, KEGG or MetaCyc, so a group may be only a fragment of its pathway.

1. Phytase (periplasm)
   6 Phosphate + 6 H+ + L-Inositol → 6 H2O + Phytate  (cytosol)

2. allantoate amidohydrolase, EC 3.5.3.9
   CO2 + 2 NH3 + Ureidoglycolate → 2 H2O + 2 H+ + Allantoate  (cytosol)

3. UDP-N-acetyl-D-glucosamine pyrophosphohydrolase (periplasm), EC 3.6.1.45
   2 H+ + UMP + N-Acetyl-D-glucosamine1-phosphate → H2O + UDP-N-acetylglucosamine  (cytosol)

Subsystem: Alternate Carbon Metabolism